Lysine biosynthesis in Streptococcus koreensis
Subsystem of 2382163.3 (emmamglass/ProbioticsAndWomensHealth), a genome-scale metabolic model of Streptococcus koreensis. It holds 12 reactions and 15 genes.
The model file names no subsystems; reactions are grouped by the subsystem or pathway that their identifiers have in BiGG, VMH, KEGG or MetaCyc, so a group may be only a fragment of its pathway.
The model names genes by KEGG entries, such as ski:D7D50_03820. These are probably homologs, not this organism's own genes.

reaction | equation | compartment | EC | gene rule | PMID
N6-Acetyl-LL-2,6-diaminoheptanedioate amidohydrolase | N-acetyl-LL-2,6-diaminopimelate + H2O <=> LL-2,6-Diaminopimelate + Acetate | cytosol | 3.5.1.47 | ski:D7D50_03820 | -
N-Succinyl-LL-2,6-diaminoheptanedioate amidohydrolase | N-Succinyl-L-2,6-diaminopimelate + H2O <=> Succinate + LL-2,6-Diaminopimelate | cytosol | 3.5.1.18 | sst:SSUST3_0784 or stc:str1127 or psab:PSAB_21170 or ski:D7D50_05400 | -
LL-2,6-Diaminoheptanedioate 2-epimerase | LL-2,6-Diaminopimelate <=> meso-2,6-Diaminopimelate | cytosol | 5.1.1.7 | - | -
DAP-decarboxylase | meso-2,6-Diaminopimelate + H+ => L-Lysine + CO2 | cytosol | 4.1.1.20 | ski:D7D50_05630 or caer:CSV91_01285 | -
Udp-N-Acetylmuramoyl-L-Alanyl-D-Glutamate:(L)-Meso-2,6-Diaminoheptanedioate Gamma-Ligase (Adp-Forming) | ATP + meso-2,6-Diaminopimelate + UDP-N-acetylmuramoyl-L-alanyl-D-glutamate => UDP-N-acetylmuramoyl-L-alanyl-D-gamma-glutamyl-meso-2-6-diaminopimelate + ADP + Phosphate + H+ | cytosol | 6.3.2.13 | - | -
UDP-N-acetylmuramoyl-L-alanyl-D-glutamyl-meso-2,6-diaminopimeloyl-D-alanyl-D-alanine synthetase | Ala-Ala + UDP-N-acetylmuramoyl-L-alanyl-D-gamma-glutamyl-meso-2-6-diaminopimelate + ATP <=> UDP-N-acetylmuramoyl-L-alanyl-D-glutamyl-6-carboxy-L-lysyl-D-alanyl- D-alanine + ADP + Phosphate + H+ | cytosol | 6.3.2.10, 6.3.2.15 | slac:SKTS_14590 or dsf:UWK_01734 or ski:D7D50_09765 or halk:CUU95_12670 | -
2-Aminoadipic Aminotransferase | L-2-Aminoadipate + 2-Oxoglutarate <=> 2-Oxoadipate + L-Glutamate | cytosol | 2.6.1.39 | clb:Clo1100_2190 | -
Acetyl-L,L-diaminopimelate aminotransferase | 2-Oxoglutarate + N-acetyl-LL-2,6-diaminopimelate <=> L-2-Acetamido-6-oxopimelate + L-Glutamate | cytosol | 2.6.1.- | ski:D7D50_02905 | -
Acetyl-CoA:L-2,3,4,5-tetrahydrodipicolinate N2-acetyltransferase | H2O + Acetyl-CoA + tetrahydrodipicolinate <=> L-2-Acetamido-6-oxopimelate + CoA | cytosol | 2.3.1.89 | - | -
Succinyl-Coa:2,3,4,5-Tetrahydropyridine-2,6-Dicarboxylate N-Succinyltransferase | tetrahydrodipicolinate + H2O + Succinyl-CoA <=> N-Succinyl-L-2-amino-6-oxopimelate + CoA | cytosol | 2.3.1.117 | sig:N596_06515 | -
(S)-2,3,4,5-tetrahydropyridine-2,6-dicarboxylate:NAD(P)+ oxidoreductase | NAD + tetrahydrodipicolinate <=> Dihydrodipicolinate + NADH + H+ | cytosol | 1.3.1.26 | ski:D7D50_07665 | -
(S)-2,3,4,5-tetrahydropyridine-2,6-dicarboxylate:NAD(P)+ oxidoreductase | NADP + tetrahydrodipicolinate <=> NADPH + H+ + Dihydrodipicolinate | cytosol | 1.3.1.26 | ski:D7D50_07665 | -

Genes: slac:SKTS_14590, dsf:UWK_01734, ski:D7D50_09765, halk:CUU95_12670, ski:D7D50_03820, clb:Clo1100_2190, ski:D7D50_05630, caer:CSV91_01285, ski:D7D50_02905, sst:SSUST3_0784, stc:str1127, psab:PSAB_21170, ski:D7D50_05400, sig:N596_06515, ski:D7D50_07665